Pathway: Chloroalkane and chloroalkene degradation - Riemerella anatipestifer ATCC 11845 = DSM 15868
KEGG pathway ran00625
Organism: Riemerella anatipestifer ATCC 11845 = DSM 15868 (Prokaryotes > Bacteria > Bacteroidota > Riemerella)
The steps and any description are KEGG's general ones. This genome's genes are matched to them by orthology.
Class: Metabolism > Xenobiotics biodegradation and metabolism

Reactions
Chloroacetaldehyde => Chloroacetic acid. Chloroacetaldehyde + NAD+ + H2O <=> Chloroacetic acid + NADH + H+ (R05286, EC 1.2.1.3). Catalysed by aldehyde dehydrogenase (NAD+): Riean_1036.
trans-3-Chloroallyl aldehyde => trans-3-Chloroacrylic acid. trans-3-Chloroallyl aldehyde + H2O <=> trans-3-Chloroacrylic acid + 2 H+ (R05237, EC 1.2.1.3). Catalysed by aldehyde dehydrogenase (NAD+): Riean_1036.
cis-3-Chloroallyl aldehyde => cis-3-Chloroacrylic acid. cis-3-Chloroallyl aldehyde + H2O <=> cis-3-Chloroacrylic acid + 2 H+ (R05238, EC 1.2.1.3). Catalysed by aldehyde dehydrogenase (NAD+): Riean_1036.
